Pathway: Novobiocin biosynthesis - Leuconostoc gasicomitatum
KEGG pathway lgs00401
Organism: Leuconostoc gasicomitatum (Prokaryotes > Bacteria > Bacilli > Leuconostoc)
Projected from a reference pathway through KEGG orthologs, so not all of it need apply to this organism.
Class: Metabolism > Biosynthesis of other secondary metabolites

## Reactions
L-Tyrosine <=> 3-(4-Hydroxyphenyl)pyruvate. L-Tyrosine + 2-Oxoglutarate <=> 3-(4-Hydroxyphenyl)pyruvate + L-Glutamate (R00734, EC 2.6.1.9). Catalysed by histidinol-phosphate aminotransferase: hisC (LEGAS_0631).
Prephenate => 3-(4-Hydroxyphenyl)pyruvate. Prephenate + NAD+ <=> 3-(4-Hydroxyphenyl)pyruvate + CO2 + NADH + H+ (R01728, EC 1.3.1.12). Catalysed by prephenate dehydrogenase: aroQ_TyrA (LEGAS_1108).
